Phosphotransferase system (PTS) - Candidatus Kinetoplastidibacterium galati
KEGG pathway kga02060
Organism: Candidatus Kinetoplastidibacterium galati (Prokaryotes > Bacteria > Betaproteobacteria > Kinetoplastidibacterium)
Derived from the reference map by orthology, which does not show that the pathway is active here.
Class: Environmental Information Processing > Membrane transport

The phosphoenolpyruvate (PEP)-dependent phosphotransferase system (PTS) is a major mechanism used by bacteria for uptake of carbohydrates, particularly hexoses, hexitols, and disaccharides, where the source of energy is from PEP. The PTS consists of two general components, enzyme I (EI) and histidine phosphocarrier protein (HPr), and of membrane-bound sugar specific permeases (enzymes II). Each enzyme II (EII) complex consists of one or two hydrophobic integral membrane domains (domains C and D) and two hydrophilic domains (domains A and B). EII complexes may exist as distinct proteins or as a single multidomain protein. The PTS catalyzes the uptake of carbohydrates and their conversion into their respective phosphoesters during transport. There are four successive phosphoryl transfers in the PTS. Initial autophosphorylation of EI, using PEP as a substrate, is followed by transfer of the phosphoryl group from EI to HPr. EIIA catalyzes the self-phosphoryl transfer from HPr after which the phosphoryl group is transferred to histidine or cysteine residues of EIIB. The sugar is transported through the membrane-bound EIIC and is phosphorylated by the appropriate sugar-specific EIIB.

Genes:
  ST1E_0511: phosphocarrier protein HPr [K02784]
